# Oxidative phosphorylation - Chlorobaculum limnaeum
KEGG pathway clz00190
Organism: Chlorobaculum limnaeum (Prokaryotes > Bacteria > Chlorobiota > Chlorobaculum)
Derived from the reference map by orthology, which does not show that the pathway is active here.
Class: Metabolism > Energy metabolism

[Reactions]
  Succinate + Quinone => Fumarate + Hydroquinone. Quinone + Succinate <=> Hydroquinone + Fumarate (R02164, EC 1.3.5.1). Catalysed by succinate dehydrogenase flavoprotein subunit: BIU88_10940, sdhA (BIU88_12390); succinate dehydrogenase iron-sulfur subunit: BIU88_10935, BIU88_12395; succinate dehydrogenase cytochrome b subunit: BIU88_10930, BIU88_12385.
  Ubiquinone + NADH + H+ => Ubiquinol + NAD+. Ubiquinone + NADH + H+ + 4 H+ <=> Ubiquinol + NAD+ + 4 H+ (R11945, EC 7.1.1.2). Catalysed by NADH-quinone oxidoreductase subunit A: BIU88_07295; NADH-quinone oxidoreductase subunit B: BIU88_07290; NADH-quinone oxidoreductase subunit C: BIU88_07285; NADH-quinone oxidoreductase subunit D: BIU88_07280; NADH-quinone oxidoreductase subunit H: BIU88_07275; NADH-quinone oxidoreductase subunit I: BIU88_07270; NADH-quinone oxidoreductase subunit J: BIU88_07265; NADH-quinone oxidoreductase subunit K: BIU88_07260; NADH-quinone oxidoreductase subunit L: BIU88_07255; NADH-quinone oxidoreductase subunit M: BIU88_07250; NADH-quinone oxidoreductase subunit N: BIU88_07245.

[Other genes on the map]
  BIU88_09840: pyridine nucleotide-disulfide oxidoreductase [K03885; EC 1.6.5.9]
  BIU88_01890: cytochrome C oxidase Cbb3 [K00404; EC 7.1.1.9]
  BIU88_01885: cytochrome-c oxidase, cbb3-type subunit II [K00405]
  BIU88_01880: cytochrome C [K00406]
  BIU88_01845: cytochrome D ubiquinol oxidase subunit I [K00425; EC 7.1.1.7]
  BIU88_01840: cytochrome d ubiquinol oxidase subunit II [K00426; EC 7.1.1.7]
  BIU88_10865: cytochrome C [K08738]
  BIU88_10895: F0F1 ATP synthase subunit alpha [K02111; EC 7.1.2.2, 7.2.2.1]
  BIU88_11195: F0F1 ATP synthase subunit beta [K02112; EC 7.1.2.2, 7.2.2.1]
  BIU88_10890: ATP synthase F1 subunit gamma [K02115]
  BIU88_12465: F0F1 ATP synthase subunit delta [K02113]
  BIU88_11200: ATP synthase F1 subunit epsilon [K02114]
  BIU88_12480: ATP synthase F0 subunit A [K02108]
  BIU88_12470: ATP synthase F0 subunit B [K02109]
  BIU88_12475: ATP synthase F0 subunit C [K02110]
  BIU88_06985: inorganic pyrophosphatase [K01507; EC 3.6.1.1]
  BIU88_06610: RNA degradosome polyphosphate kinase [K00937; EC 2.7.4.1]
  BIU88_05865: RNA degradosome polyphosphate kinase [K00937; EC 2.7.4.1]

[Modules complete in this genome]
  F-type ATPase, prokaryotes and chloroplasts (M00157)
